# Protein translocation > nucleus > nucleocytoplasmic transport > cargo receptor activities

Organism: Davidia involucrata
Source: MapMan bin assignment (PLAZA 5.0)

Protein translocation > nucleus > nucleocytoplasmic transport > cargo receptor activities > import karyopherin (IMPA) (8):
- Dinv30907
- Dinv30863
- Dinv24418
- Dinv02071
- Dinv35724
- Dinv24476
- Dinv33095
- Dinv44321

Protein translocation > nucleus > nucleocytoplasmic transport > cargo receptor activities > export karyopherin (XPO2) (3):
Dinv07459, Dinv32601, Dinv34217

Protein translocation > nucleus > nucleocytoplasmic transport > cargo receptor activities > export karyopherin (XPO3/XPOT) (3):
- Dinv20426
- Dinv20428
- Dinv37863

Protein translocation > nucleus > nucleocytoplasmic transport > cargo receptor activities > transport karyopherin (XPO4) (1):
Dinv06015

Protein translocation > nucleus > nucleocytoplasmic transport > cargo receptor activities > transport karyopherin (XPO5) (1):
- Dinv04274

Protein translocation > nucleus > nucleocytoplasmic transport > cargo receptor activities > export karyopherin (XPO7) (2):
- Dinv04984
- Dinv03754

Protein translocation > nucleus > nucleocytoplasmic transport > cargo receptor activities > transport karyopherin (TNPO3) (3):
Dinv00562 Dinv07987 Dinv13117

Protein translocation > nucleus > nucleocytoplasmic transport > cargo receptor activities > transport karyopherin (PLANTKAP) (1):
Dinv29532

Protein translocation > nucleus > nucleocytoplasmic transport > cargo receptor activities > import karyopherin (IMB1) (4):
Dinv08442, Dinv12138, Dinv29261, Dinv35347

Protein translocation > nucleus > nucleocytoplasmic transport > cargo receptor activities > import karyopherin (IMB2) (2):
- Dinv14126
- Dinv41918

Protein translocation > nucleus > nucleocytoplasmic transport > cargo receptor activities > import karyopherin (IMB3) (3):
Dinv13463 Dinv11472 Dinv13462

Protein translocation > nucleus > nucleocytoplasmic transport > cargo receptor activities > import karyopherin (IMB4) (1):
- Dinv19375

Protein translocation > nucleus > nucleocytoplasmic transport > cargo receptor activities > import karyopherin (IMB5) (1):
- Dinv27415

Protein translocation > nucleus > nucleocytoplasmic transport > cargo receptor activities > import karyopherin (KA120) (3):
- Dinv13139
- Dinv16904
- Dinv16905

Protein translocation > nucleus > nucleocytoplasmic transport > cargo receptor activities > import karyopherin (SAD2/EMA1) (1):
- Dinv22652

Protein translocation > nucleus > nucleocytoplasmic transport > cargo receptor activities > export karyopherin (XPO1) (6):
- Dinv13749
- Dinv17263
- Dinv17971
- Dinv21037
- Dinv28585
- Dinv29165

Identifier: 23.5.1.2
Parent bin: Protein translocation > nucleus > nucleocytoplasmic transport
Child terms with annotated genes: Protein translocation > nucleus > nucleocytoplasmic transport > cargo receptor activities > import karyopherin (IMPA) (8); Protein translocation > nucleus > nucleocytoplasmic transport > cargo receptor activities > export karyopherin (XPO2) (3); Protein translocation > nucleus > nucleocytoplasmic transport > cargo receptor activities > export karyopherin (XPO3/XPOT) (3); Protein translocation > nucleus > nucleocytoplasmic transport > cargo receptor activities > transport karyopherin (XPO4) (1); Protein translocation > nucleus > nucleocytoplasmic transport > cargo receptor activities > transport karyopherin (XPO5) (1); Protein translocation > nucleus > nucleocytoplasmic transport > cargo receptor activities > export karyopherin (XPO7) (2); Protein translocation > nucleus > nucleocytoplasmic transport > cargo receptor activities > transport karyopherin (TNPO3) (3); Protein translocation > nucleus > nucleocytoplasmic transport > cargo receptor activities > transport karyopherin (PLANTKAP) (1); Protein translocation > nucleus > nucleocytoplasmic transport > cargo receptor activities > import karyopherin (IMB1) (4); Protein translocation > nucleus > nucleocytoplasmic transport > cargo receptor activities > import karyopherin (IMB2) (2); Protein translocation > nucleus > nucleocytoplasmic transport > cargo receptor activities > import karyopherin (IMB3) (3); Protein translocation > nucleus > nucleocytoplasmic transport > cargo receptor activities > import karyopherin (IMB4) (1); Protein translocation > nucleus > nucleocytoplasmic transport > cargo receptor activities > import karyopherin (IMB5) (1); Protein translocation > nucleus > nucleocytoplasmic transport > cargo receptor activities > import karyopherin (KA120) (3); Protein translocation > nucleus > nucleocytoplasmic transport > cargo receptor activities > import karyopherin (SAD2/EMA1) (1); Protein translocation > nucleus > nucleocytoplasmic transport > cargo receptor activities > export karyopherin (XPO1) (6)
